Quorum sensing - Comamonas thiooxydans
KEGG pathway ctt02024
Organism: Comamonas thiooxydans (Prokaryotes > Bacteria > Betaproteobacteria > Comamonas)
Genes are placed on KEGG's reference pathway by orthology. The organism may not use every step.
Class: Cellular Processes > Cellular community - prokaryotes

Quorum sensing (QS) is a regulatory system that allows bacteria to share information about cell density and adjust gene expression accordingly. All QS bacteria produce and release chemical signal molecules called autoinducers (AIs) that increase in concentration as a function of cell density. The most commonly studied AIs belong to one of the following three categories: acylated homoserine lactones, also referred to as AI-1, used by Gram-negative bacteria; peptide signals, used by Gram-positive bacteria; and AI-2, used by both Gram-negative and Gram-positive bacteria. QS can be divided into at least 4 steps: production of AIs by the bacterial cell; release of AIs, either actively or passively, into the surrounding environment; recognition of AIs by specific receptors; and leading to changes in gene regulation once they exceed a threshold concentration. The processes controlled by QS include virulence, competence, conjugation, antibiotic production, motility, sporulation, and biofilm formation.

Interactions and regulation (reference wiring, genes placed by orthology):
- CtCNB1_2682 [qseC] activates CtCNB1_2683 [qseB] and CtCNB1_0534 [kdpE] by phosphorylation.
- CtCNB1_2683 [qseB] induces expression of CtCNB1_3529 [flhD] and CtCNB1_3530 [flhC].

Genes:
- CtCNB1_3283: RNA chaperone Hfq [K03666]
- CtCNB1_4468: anthranilate synthase component I [K01657; EC 4.1.3.27]
- CtCNB1_4466: glutamine amidotransferase of anthranilate [K01658; EC 4.1.3.27]
- CtCNB1_4095: phospho-2-dehydro-3-deoxyheptonate aldolase [K01626; EC 2.5.1.54]
- CtCNB1_4530: phospho-2-dehydro-3-deoxyheptonate aldolase [K01626; EC 2.5.1.54]
- CtCNB1_2682: periplasmic sensor signal transduction [K07645; EC 2.7.13.3]
- CtCNB1_2683: two component transcriptional regulator, winged [K07666]
- CtCNB1_3529: Flagellar transcriptional activator, FlhD [K02403]
- CtCNB1_3530: Flagellar transcriptional activator, FlhC [K02402]
- CtCNB1_0534: two component transcriptional regulator, winged [K07667]
- CtCNB1_2596: transcriptional regulator, luxR family [K18098]
- CtCNB1_0096: extracellular ligand-binding receptor [K01999]
- CtCNB1_0215: putative substrate-binding periplasmic (pbp) [K01999]
- CtCNB1_0233: Leu/Ile/Val-binding protein [K01999]
- CtCNB1_1083: extracellular ligand-binding receptor [K01999]
- CtCNB1_1147: Extracellular ligand-binding receptor [K01999]
- CtCNB1_1219: extracellular ligand-binding receptor [K01999]
- CtCNB1_1739: extracellular ligand-binding receptor [K01999]
- CtCNB1_2167: Leu/Ile/Val-binding protein [K01999]
- CtCNB1_2959: Leu/Ile/Val-binding protein [K01999]
- CtCNB1_2961: Leu/Ile/Val-binding protein [K01999]
- CtCNB1_3445: putative transporter signal peptide protein [K01999]
- CtCNB1_3479: extracellular ligand-binding receptor [K01999]
- CtCNB1_3483: putative substrate-binding periplasmic (pbp) [K01999]
- CtCNB1_3620: extracellular ligand-binding receptor [K01999]
- CtCNB1_4328: conserved hypothetical protein [K01999]
- CtCNB1_4406: Leu/Ile/Val-binding protein [K01999]
- CtCNB1_4791: Leu/Ile/Val-binding protein [K01999]
- CtCNB1_0095: UrtA [K01997]
- CtCNB1_0232: High-affinity branched-chain amino acidtransport system permease protein livM [K01997, K01998]
- CtCNB1_0889: High-affinity branched-chain amino acidtransport system permease protein livH [K01997]
- CtCNB1_1084: inner-membrane translocator [K01997]
- CtCNB1_1146: inner-membrane translocator [K01997]
- CtCNB1_1222: inner-membrane translocator [K01997]
- CtCNB1_2166: High-affinity branched-chain amino acidtransport system permease protein livH [K01997]
- CtCNB1_2958: UrtA [K01997]
- CtCNB1_4326: High-affinity branched-chain amino acidtransport system permease protein livH [K01997]
- CtCNB1_0094: inner-membrane translocator [K01998]
- CtCNB1_0890: High-affinity branched-chain amino acidtransport system permease protein livM [K01998]
- CtCNB1_1085: inner-membrane translocator [K01998]
- CtCNB1_1145: inner-membrane translocator [K01998]
- CtCNB1_1223: inner-membrane translocator [K01998]
- CtCNB1_2165: High-affinity branched-chain amino acidtransport system permease protein livM [K01998]
- CtCNB1_2957: UrtC [K01998]
- CtCNB1_4327: Integral membrane protein [K01998]
- CtCNB1_0093: high-affinity branched-chain amino acidtransport ATP-binding protein livF [K01995]
- CtCNB1_0231: high-affinity branched-chain amino acidtransport ATP-binding protein livG [K01995]
- CtCNB1_0891: high-affinity branched-chain amino acidtransport ATP-binding protein livG [K01995]
- CtCNB1_1081: high-affinity branched-chain amino acidtransport ATP-binding protein [K01995]
- CtCNB1_1144: high-affinity branched-chain amino acidtransport ATP-binding protein livG [K01995]
- CtCNB1_1220: high-affinity branched-chain amino acidtransport ATP-binding protein livG [K01995]
- CtCNB1_2164: high-affinity branched-chain amino acidtransport ATP-binding protein livG [K01995]
- CtCNB1_2956: high-affinity branched-chain amino acidtransport ATP-binding protein livG [K01995]
- CtCNB1_4325: high-affinity branched-chain amino acid transport ATP-binding protein livG [K01995]
- CtCNB1_0092: high-affinity branched-chain amino acidtransport ATP-binding protein livF [K01996]
- CtCNB1_0230: high-affinity branched-chain amino acidtransport ATP-binding protein livF [K01996]
- CtCNB1_0892: high-affinity branched-chain amino acidtransport ATP-binding protein livF [K01996]
- CtCNB1_1082: high-affinity branched-chain amino acidtransport ATP-binding protein livF [K01996]
- CtCNB1_1143: high-affinity branched-chain amino acidtransport ATP-binding protein livF [K01996]
- CtCNB1_1221: high-affinity branched-chain amino acidtransport ATP-binding protein livF [K01996]
- CtCNB1_2163: high-affinity branched-chain amino acidtransport ATP-binding protein livF [K01996]
- CtCNB1_2955: ATP-binding protein of branched-chainamino acid ABC transporter [K01996]
- CtCNB1_4329: high-affinity branched-chain amino acid transport ATP-binding protein livF [K01996]
- CtCNB1_1726: long-chain-fatty-acid--CoA ligase [K01897; EC 6.2.1.3]
- CtCNB1_2329: long-chain-fatty-acid--CoA ligase [K01897; EC 6.2.1.3]
- CtCNB1_4250: long-chain-fatty-acid--CoA ligase [K01897; EC 6.2.1.3]
- CtCNB1_4324: long-chain-fatty-acid--CoA ligase [K01897; EC 6.2.1.3]
- CtCNB1_4404: long-chain-fatty-acid--CoA ligase [K01897; EC 6.2.1.3]
- CtCNB1_4619: long-chain-fatty-acid--CoA ligase [K01897; EC 6.2.1.3]
- CtCNB1_0217: transcriptional regulator, Crp/Fnr family [K10914]
- CtCNB1_1643: transcriptional regulator, Crp/Fnr family [K10914]
- CtCNB1_2980: cyclic-nucleotide-gated cation channel [K10914]
- CtCNB1_3874: cyclic nucleotide-binding protein [K10914]
- CtCNB1_4145: transcriptional regulator, Crp/Fnr family [K10914]
- CtCNB1_4323: transcriptional regulator, Crp/Fnr family [K10914]
- CtCNB1_4727: cyclic nucleotide-binding protein [K10914]
- CtCNB1_1048: riboflavin biosynthesis protein RibD [K11752; EC 3.5.4.26, 1.1.1.193]
- CtCNB1_2599: conserved hypothetical protein [K09936]
- CtCNB1_0347: RND efflux system, outer membrane lipoprotein [K18139]
- CtCNB1_0913: RND efflux system, outer membrane lipoprotein [K18139]
- CtCNB1_2179: RND efflux system, outer membrane lipoprotein [K18139]
- CtCNB1_2213: RND efflux system, outer membrane lipoprotein [K18139]
- CtCNB1_2695: RND efflux system, outer membrane lipoprotein [K18139]
- CtCNB1_3183: RND efflux system, outer membrane lipoprotein [K18139]
- CtCNB1_3505: RND efflux system, outer membrane lipoprotein [K18139]
- CtCNB1_3741: RND efflux system, outer membrane lipoprotein [K18139]
- CtCNB1_0806: putative binding protein yliB precursor [K02035]
- CtCNB1_4418: putative binding protein yliB precursor [K02035]
- CtCNB1_0810: inner membrane ABC transporter permeaseprotein yliC [K02033]
- CtCNB1_4419: inner membrane ABC transporter permeaseprotein yliC [K02033]
- CtCNB1_0809: hypothetical ABC transporter permeaseprotein yliD [K02034]
- CtCNB1_4420: inner membrane ABC transporter permeaseprotein yliC [K02034]
- CtCNB1_0808: oligopeptide/dipeptide ABC transporter, ATPase [K02031]
- CtCNB1_4421: hypothetical ABC transporter ATP-binding protein yliA [K02031]
- CtCNB1_0807: oligopeptide transport ATP-binding protein [K02032]
- CtCNB1_4800: inner membrane insertion protein [K03217]
- CtCNB1_0352: preprotein translocase, SecE subunit [K03073]
- CtCNB1_1061: preprotein translocase, SecG subunit [K03075]
- CtCNB1_4433: preprotein translocase, SecY subunit [K03076]
- CtCNB1_4739: preprotein translocase, YajC subunit [K03210]
- CtCNB1_0753: preprotein translocase, SecA subunit [K03070; EC 7.4.2.8]
- CtCNB1_3903: signal recognition particle-docking protein [K03110]
- CtCNB1_3886: protein-export protein SecB [K03071]
- CtCNB1_4076: signal recognition particle protein [K03106; EC 3.6.5.4]
- CtCNB1_4380: phosphoesterase [K01114; EC 3.1.4.3]
